Organism: Mogibacterium kristiansenii. Proteins placed by automatic annotation (unreviewed entries).

Member: glycine hydroxymethyltransferase (EC 2.1.2.1). Genes: glyA (FYJ65_05265, A0A6N7XII5)
  (6R)-5,10-methylene-5,6,7,8-tetrahydrofolate + glycine + H2O = (6S)-5,6,7,8-tetrahydrofolate + L-serine [RHEA:15481]
Member: formate--tetrahydrofolate ligase (EC 6.3.4.3). Genes: fhs (FYJ65_07105, A0A6N7XM07)
  (6S)-5,6,7,8-tetrahydrofolate + formate + ATP = (6R)-10-formyltetrahydrofolate + ADP + phosphate [RHEA:20221]
Member: methylenetetrahydrofolate dehydrogenase (NADP(+)) (EC 1.5.1.5); methenyltetrahydrofolate cyclohydrolase (EC 3.5.4.9). Genes: folD (FYJ65_05245, A0A6N7X5E5)
  (6R)-5,10-methylene-5,6,7,8-tetrahydrofolate + NADP(+) = (6R)-5,10-methenyltetrahydrofolate + NADPH [RHEA:22812]
  (6R)-5,10-methenyltetrahydrofolate + H2O = (6R)-10-formyltetrahydrofolate + H(+) [RHEA:23700]
Other members. Genes: FYJ65_08405 (A0A6N7XMP2)

Pathway: tetrahydrofolate interconversion (one-carbon metabolism) in Mogibacterium kristiansenii.
